UMP biosynthesis via salvage pathway in Myiagra hebetior

Class: Pyrimidine metabolism. Proteins placed by automatic annotation (unreviewed entries).

Sub-pathway: UMP from uridine
Step 1 of 1: uridine/cytidine kinase (EC 2.7.1.48). Genes: Uck1 (MYIHEB_R09546, A0A7K9IBZ6), Uckl1_1 (MYIHEB_R00690, A0A7K9JHX2)
  uridine + ATP = UMP + ADP + H(+) [RHEA:16825]
  cytidine + ATP = CMP + ADP + H(+) [RHEA:24674]
Step 1 of 1: uridine/cytidine kinase (EC 2.7.1.48). Genes: Uck2 (MYIHEB_R08150, A0A7K9IBV9), Uckl1_0 (MYIHEB_R09858, A0A7K9IVR7)
  cytidine + ATP = CMP + ADP + H(+) [RHEA:24674]
  uridine + ATP = UMP + ADP + H(+) [RHEA:16825]

Sub-pathway: uracil from uridine (phosphorylase route)
Step 1 of 1: uridine phosphorylase (EC 2.4.2.3); pyrimidine-nucleoside phosphorylase (EC 2.4.2.2). Genes: Upp2 (MYIHEB_R08234, A0A7K9ICC7), Upp1 (MYIHEB_R02419, A0A7K9IRZ6)
  uridine + phosphate = alpha-D-ribose 1-phosphate + uracil [RHEA:24388]
